MapMan bin: Coenzyme metabolism > biotin biosynthesis > biotin synthase
Species: Coffea canephora
Database: MapMan bin assignment (PLAZA 5.0)
Identifier: 7.6.3
Parent bin: Coenzyme metabolism > biotin biosynthesis

Genes assigned to this bin (1):
- Cc03_g13240
